# Chromatin organisation > post-translational histone modification > histone acetylation > HD1-type histone deacetylase family

Organism: Oryza sativa Japonica Group
Source: MapMan bin assignment (MapMan store resource 541)

Chromatin organisation > post-translational histone modification > histone acetylation > HD1-type histone deacetylase family > class-I histone deacetylase activities (25):
- LOC4338749 (methyl-CpG-binding domain-containing protein 4)
- LOC4338921 (histone deacetylase 8)
- LOC9269367 (uncharacterized LOC9269367)
- LOC4335053 (uncharacterized LOC4335053)
- LOC4328720 (histone deacetylase 2-like)
- LOC4328717 (histone deacetylase 3-like)
- LOC4328127 (histone deacetylase complex subunit SAP18)
- LOC4332820 (uncharacterized LOC4332820)
- LOC4351201 (protein ALP1-like)
- LOC4342987 (WD40 repeat-containing protein HOS15)
- LOC4331195 (uncharacterized LOC4331195)
- LOC112939372 (methyl-CpG-binding domain-containing protein 2-like)
- LOC4348437 (uncharacterized LOC4348437)
- LOC4338920 (histone deacetylase 8)
- LOC4326133 (paired amphipathic helix protein Sin3-like 3)
- LOC107275687 (histone deacetylase 1-like)
- LOC4337520 (paired amphipathic helix protein Sin3-like 4)
- LOC4347452 (methyl-CpG-binding domain-containing protein 2)
- LOC4345332 (histone deacetylase 6)
- LOC4335765 (histone deacetylase 9)
- LOC4341387 (histone deacetylase 1-like)
- LOC9268524 (uncharacterized LOC9268524)
- LOC4350006 (histone deacetylase 19)
- LOC4343640 (uncharacterized LOC4343640)
- LOC4338748 (methyl-CpG-binding domain-containing protein 4)

Chromatin organisation > post-translational histone modification > histone acetylation > HD1-type histone deacetylase family > class-II histone deacetylase (5):
LOC4338920, LOC4338921, LOC4342472, LOC4343829, LOC4351682

Chromatin organisation > post-translational histone modification > histone acetylation > HD1-type histone deacetylase family > class-III histone deacetylase (1):
- LOC4341352 (histone deacetylase 2)

Identifier: 12.3.2.3
Parent bin: Chromatin organisation > post-translational histone modification > histone acetylation
Child terms with annotated genes: Chromatin organisation > post-translational histone modification > histone acetylation > HD1-type histone deacetylase family > class-I histone deacetylase activities (25); Chromatin organisation > post-translational histone modification > histone acetylation > HD1-type histone deacetylase family > class-II histone deacetylase (5); Chromatin organisation > post-translational histone modification > histone acetylation > HD1-type histone deacetylase family > class-III histone deacetylase (1)
